C5-Branched dibasic acid metabolism in Mycobacterium shigaense
Subsystem of 722731.3 (emmamglass/ProbioticsAndWomensHealth), a genome-scale metabolic model of Mycobacterium shigaense. It holds 6 reactions and 8 genes.
The model file names no subsystems; reactions are grouped by the subsystem or pathway that their identifiers have in BiGG, VMH, KEGG or MetaCyc, so a group may be only a fragment of its pathway.
Identifiers like aef:GEV26_09330 are KEGG genes, often of other species, which seem to stand in for this genome's matching genes.

1. Succinyl-CoA:citramalate CoA-transferase, EC 2.8.3.7
   Succinyl-CoA + S-Citramalate <-> L-Citramalyl-CoA + Succinate  (cytosol)
   Genes: aef:GEV26_09330 or rrs:RoseRS_4175 or acr:Acry_2578

2. Succinyl-CoA:citramalate CoA-transferase, EC 2.8.3.20, 2.8.3.7
   Itaconate + Succinyl-CoA <-> Itaconyl-CoA + Succinate  (cytosol)
   Genes: aef:GEV26_09330 or acr:Acry_2578

3. Itaconate--CoA ligase (ADP-forming), EC 6.2.1.5
   ATP + CoA + Itaconate <-> ADP + Phosphate + Itaconyl-CoA  (cytosol)
   Genes: mshg:MSG_04085 or mshg:MSG_04086

4. (3S)-Citramalyl-Coa Hydro-Lyase (Itaconyl-Coa-Forming), EC 4.2.1.56
   L-Citramalyl-CoA <-> H2O + Itaconyl-CoA  (cytosol)
   Genes: moy:CVS54_01932

5. (3S)-Citramalyl-Coa Pyruvate-Lyase (Acetyl-Coa-Forming), EC 4.1.3.24, 4.1.3.25
   L-Citramalyl-CoA <-> Pyruvate + Acetyl-CoA  (cytosol)
   Genes: bho:D560_1018

6. cis-Aconitate carboxy-lyase, EC 4.1.1.6
   H+ + cis-Aconitate -> Itaconate + CO2  (cytosol)
   Genes: cuh:BJN34_23340

Genes: aef:GEV26_09330, rrs:RoseRS_4175, acr:Acry_2578, mshg:MSG_04085, mshg:MSG_04086, cuh:BJN34_23340, moy:CVS54_01932, bho:D560_1018